Cell wall organisation > hemicellulose > xylan > modification and degradation > glucuronoxylan 4-O-methyltransferase
Coffea canephora, MapMan bin assignment (PLAZA 5.0)

Identifier: 21.2.2.2.3
Parent bin: Cell wall organisation > hemicellulose > xylan > modification and degradation

Genes assigned to this bin (3):
- Cc10_g09220
- Cc10_g09230
- Cc02_g23370
